A KEGG organism pathway
Organism: Yersinia hibernica CFS1934 (Prokaryotes > Bacteria > Enterobacteria > Yersinia)
Projected from a reference pathway through KEGG orthologs, so not all of it need apply to this organism.

Reactions
L-Selenocysteine => L-Alanine + Hydrogen selenide. L-Selenocysteine + Reduced acceptor <=> Hydrogen selenide + L-Alanine + Acceptor (R03599, EC 4.4.1.16). Catalysed by cysteine desulfurase / selenocysteine lyase: sufS (D5F51_07990).
Hydrogen selenide => Selenophosphoric acid. ATP + Hydrogen selenide + H2O <=> AMP + Selenophosphoric acid + Orthophosphate (R03595, EC 2.7.9.3). Catalysed by selenide, water dikinase: selD (D5F51_09415).
L-Seryl-tRNA(Sec) + Selenophosphoric acid => L-Selenocysteinyl-tRNA(Sec). L-Seryl-tRNA(Sec) + Selenophosphoric acid <=> L-Selenocysteinyl-tRNA(Sec) + Orthophosphate (R08219, EC 2.9.1.1). Catalysed by L-seryl-tRNA(Ser) seleniumtransferase: D5F51_20055, D5F51_21865.
Selenate => Adenylyl selenate. ATP + Selenate <=> Diphosphate + Adenylyl selenate (R04929, EC 2.7.7.4). Catalysed by sulfate adenylyltransferase subunit 1: cysN (D5F51_04645); sulfate adenylyltransferase subunit 2: cysD (D5F51_04640).
Se-Methyl-L-selenocysteine => Methaneselenol. Se-Methyl-L-selenocysteine + H2O <=> Pyruvate + Ammonia + Methaneselenol (R09366, EC 4.4.1.1). Catalysed by cystathionine gamma-lyase: D5F51_05735.
L-Selenocysteine => L-Selenocystathionine. O-Phosphorylhomoserine + L-Selenocysteine <=> L-Selenocystathionine + Orthophosphate (R04944, EC 2.5.1.48). Catalysed by cystathionine gamma-synthase: D5F51_00580.
L-Selenocystathionine => Selenohomocysteine. L-Selenocystathionine + H2O <=> Selenohomocysteine + Ammonia + Pyruvate (R04941, EC 4.4.1.13). Catalysed by cysteine-S-conjugate beta-lyase: D5F51_19340; cysteine-S-conjugate beta-lyase: D5F51_08855.
Selenohomocysteine => L-Selenomethionine. Selenohomocysteine + 5-Methyltetrahydropteroyltri-L-glutamate <=> L-Selenomethionine + Tetrahydropteroyltri-L-glutamate (R09365, EC 2.1.1.13, 2.1.1.14). Catalysed by 5-methyltetrahydrofolate--homocysteine methyltransferase: D5F51_20495; 5-methyltetrahydropteroyltriglutamate--homocysteine methyltransferase: D5F51_01330.
L-Selenomethionine => Methaneselenol. L-Selenomethionine + H2O <=> Methaneselenol + Ammonia + 2-Oxobutanoate (R04770, EC 4.4.1.1). Catalysed by cystathionine gamma-lyase: D5F51_05735.
L-Selenomethionine => Selenomethionyl-tRNA(Met). ATP + L-Selenomethionine + tRNA(Met) <=> AMP + Diphosphate + Selenomethionyl-tRNA(Met) (R04773, EC 6.1.1.10). Catalysed by methionyl-tRNA synthetase: D5F51_11855.
L-Selenocysteine => L-Selenocystathionine. O-Succinyl-L-homoserine + L-Selenocysteine <=> L-Selenocystathionine + Succinate (R04946, EC 2.5.1.48). Catalysed by cystathionine gamma-synthase: D5F51_00580.
Selenite => Hydrogen selenide. Hydrogen selenide + 3 NADP+ + 3 H2O <=> Selenite + 3 NADPH + 5 H+ (R03596, EC 1.8.1.9). Catalysed by thioredoxin reductase (NADPH): D5F51_05965.
Methylselenic acid => Methaneselenol. 2 NADPH + 2 H+ + Methylselenic acid <=> 2 NADP+ + 2 H2O + Methaneselenol (R09372, EC 1.8.1.9). Catalysed by thioredoxin reductase (NADPH): D5F51_05965.

The pathway described above: Selenocompound metabolism - Yersinia hibernica CFS1934
KEGG pathway yhi00450
Class: Metabolism > Metabolism of other amino acids
